One subsystem of Gut microbiome atlas model msp_1123, a genome-scale metabolic model of unclassified Lachnospiraceae (metagenomic species pangenome msp_1123): 21 reactions.
The model file names no subsystems; reactions are grouped by the subsystem or pathway that their identifiers have in BiGG, VMH, KEGG or MetaCyc, so a group may be only a fragment of its pathway.

1. L-Arginine amidinohydrolase, EC 3.5.3.1
   H2O + L-Arginine -> Ornithine + Urea  (cytosol)

2. L-Ornithine carboxy-lyase, EC 4.1.1.17
   Ornithine + H+ -> CO2 + Putrescine  (cytosol)

3. Acetyl-CoA:alkane-alpha,omega-diamine N-acetyltransferase, EC 2.3.1.57
   Acetyl-CoA + Putrescine -> CoA + H+ + N-Acetylputrescine  (cytosol)

4. Carbamoyl-phosphate:L-ornithine carbamoyltransferase, EC 2.1.3.3
   Ornithine + Carbamoylphosphate -> Phosphate + 2 H+ + Citrulline  (cytosol)

5. L-Arginine,NADPH:oxygen oxidoreductase (nitric-oxide-forming), EC 1.14.13.39
   3 NADPH + 4 O2 + 2 L-Arginine + 3 H+ <-> 4 H2O + 3 NADP + 2 Citrulline + 2 NO  (cytosol)

6. N2-Acetyl-L-ornithine:L-glutamate N-acetyltransferase, EC 2.3.1.35
   L-Glutamate + N-Acetylornithine <-> Ornithine + N-Acetyl-L-glutamate  (cytosol)

7. ATP:N-acetyl-L-glutamate 5-phosphotransferase, EC 2.7.2.8
   ATP + H+ + N-Acetyl-L-glutamate <-> ADP + n-acetylglutamyl-phosphate  (cytosol)

8. N-Acetyl-L-glutamate-5-semialdehyde:NADP+ 5-oxidoreductase, EC 1.2.1.38
   NADP + Phosphate + 2-Acetamido-5-oxopentanoate <-> NADPH + n-acetylglutamyl-phosphate  (cytosol)

9. L-Arginine carboxy-lyase, EC 4.1.1.19
   L-Arginine + H+ -> CO2 + Agmatine  (cytosol)

10. L-Proline:NAD+ 5-oxidoreductase, EC 1.5.1.2
   NAD + L-Proline <-> NADH + H+ + 1-Pyrroline-5-carboxylate  (cytosol)

11. L-Proline:NADP+ 5-oxidoreductase, EC 1.5.1.2
   NADP + L-Proline <-> NADPH + H+ + 1-Pyrroline-5-carboxylate  (cytosol)

12. 4-Aminobutyraldehyde:NAD+ oxidoreductase, EC 1.2.1.3
   H2O + NADP + 4-Aminobutanal -> NADPH + 2 H+ + GABA  (cytosol)

13. N2-Acetyl-L-ornithine:2-oxoglutarate aminotransferase, EC 2.6.1.11
   2-Oxoglutarate + N-Acetylornithine <-> L-Glutamate + 2-Acetamido-5-oxopentanoate  (cytosol)

14. ATP:L-glutamate 5-phosphotransferase, EC 2.7.2.11
   ATP + L-Glutamate + H+ <-> ADP + L-Glutamyl 5-phosphate  (cytosol)

15. L-Glutamate-5-semialdehyde:NADP+ 5-oxidoreductase (phosphorylationg), EC 1.2.1.41
   NADP + Phosphate + L-Glutamate5-semialdehyde <-> NADPH + L-Glutamyl 5-phosphate  (cytosol)

16. Acetyl-CoA:L-glutamate N-acetyltransferase, EC 2.3.1.1
   Acetyl-CoA + L-Glutamate -> CoA + H+ + N-Acetyl-L-glutamate  (cytosol)

17. 4-aminobutanal:NAD+ 1-oxidoreductase, EC 1.2.1.19, 1.2.1.3
   H2O + NAD + 4-Aminobutanal -> NADH + 2 H+ + GABA  (cytosol)

18. trans-4-Hydroxy-L-proline:NAD+ 5-oxidoreductase, EC 1.5.1.2, 1.5.1.12
   NAD + trans-4-Hydroxy-L-proline <-> NADH + H+ + 3-Hydroxy-L-1-pyrroline-5-carboxylate  (cytosol)

19. trans-4-Hydroxy-L-proline:NADP+ 5-oxidoreductase, EC 1.5.1.2, 1.5.1.12
   NADP + trans-4-Hydroxy-L-proline <-> NADPH + H+ + 3-Hydroxy-L-1-pyrroline-5-carboxylate  (cytosol)

20. N4-Acetylaminobutanal:NAD+ oxidoreductase, EC 1.2.1.3
   H2O + NAD + N4-Acetylaminobutanal -> NADH + 2 H+ + 4-Acetamidobutanoate  (cytosol)

21. rxn05124, EC 1.4.3.-
   H2O + O2 + gamma-L-Glutamylputrescine -> NH3 + H2O2 + gamma-glutamyl-gamma-butyraldehyde  (cytosol)

Subsystem: Arginine and proline metabolism